A KEGG organism pathway
Organism: Deinococcus grandis (Prokaryotes > Bacteria > Deinococcota > Deinococcus)
Projected from a reference pathway through KEGG orthologs, so not all of it need apply to this organism.

## Reaction sequence 1
1) Triacylglycerol => 1,2-Diacyl-sn-glycerol. Triacylglycerol + H2O <=> 1,2-Diacyl-sn-glycerol + Fatty acid (R02250, EC 3.1.1.3). Catalysed by triacylglycerol lipase: DEGR_14150.
2) 1,2-Diacyl-sn-glycerol => 1-Acylglycerol. 1,2-Diacyl-sn-glycerol + H2O <=> 1-Acylglycerol + Fatty acid (R02687, EC 3.1.1.3). Catalysed by triacylglycerol lipase: DEGR_14150.
3) 1-Acylglycerol => Glycerol. 1-Acylglycerol + H2O <=> Glycerol + Fatty acid (R01351, EC 3.1.1.23). Catalysed by acylglycerol lipase: DEGR_19480.

## Further reactions
  1-Acyl-sn-glycerol 3-phosphate => Phosphatidate. Phosphatidate + CoA <=> 1-Acyl-sn-glycerol 3-phosphate + Acyl-CoA (R02241, EC 2.3.1.51). Catalysed by 1-acyl-sn-glycerol-3-phosphate acyltransferase: DEGR_25910, DEGR_28000.
  Glycerol => sn-Glycerol 3-phosphate. ATP + Glycerol <=> ADP + sn-Glycerol 3-phosphate (R00847, EC 2.7.1.30). Catalysed by glycerol kinase: glpK (DEGR_35080).
  Acyl phosphate + sn-Glycerol 3-phosphate => 1-Acyl-sn-glycerol 3-phosphate. Acyl phosphate + sn-Glycerol 3-phosphate <=> 1-Acyl-sn-glycerol 3-phosphate + Orthophosphate (R12241, EC 2.3.1.275). Catalysed by acyl phosphate:glycerol-3-phosphate acyltransferase: plsY1 (DEGR_06960), plsY2 (DEGR_31160).
  1,2-Diacyl-sn-glycerol => Phosphatidate. ATP + 1,2-Diacyl-sn-glycerol <=> ADP + Phosphatidate (R02240, EC 2.7.1.107). Catalysed by diacylglycerol kinase (ATP): DEGR_13540; diacylglycerol kinase (ATP): DEGR_03970, DEGR_03980, DEGR_12560.
  1,2-Diacyl-sn-glycerol => 3-D-Glucosyl-1,2-diacylglycerol. UDP-glucose + 1,2-Diacyl-sn-glycerol <=> UDP + 3-D-Glucosyl-1,2-diacylglycerol (R02689, EC 2.4.1.315). Catalysed by processive 1,2-diacylglycerol beta-glucosyltransferase: DEGR_13460.
  3-D-Glucosyl-1,2-diacylglycerol => Diglucosyldiacylglycerol. 3-D-Glucosyl-1,2-diacylglycerol + UDP-glucose <=> Diglucosyldiacylglycerol + UDP (R04377, EC 2.4.1.315). Catalysed by processive 1,2-diacylglycerol beta-glucosyltransferase: DEGR_13460.
  Digalactosyl-diacylglycerol => 1,2-Diacyl-3-beta-D-galactosyl-sn-glycerol. Digalactosyl-diacylglycerol + H2O <=> 1,2-Diacyl-3-beta-D-galactosyl-sn-glycerol + D-Galactose (R04470, EC 3.2.1.22). Catalysed by alpha-galactosidase: DEGR_14830.
  1,2-Diacyl-sn-glycerol => 1,2-Diacyl-3-alpha-D-glucosyl-sn-glycerol. UDP-glucose + 1,2-Diacyl-sn-glycerol <=> UDP + 1,2-Diacyl-3-alpha-D-glucosyl-sn-glycerol (R10850, EC 2.4.1.337). Catalysed by 1,2-diacylglycerol 3-alpha-glucosyltransferase: DEGR_04410, DEGR_09070.
  D-Glyceraldehyde <=> D-Glycerate. D-Glyceraldehyde + NAD+ + H2O <=> D-Glycerate + NADH + H+ (R01752, EC 1.2.1.3). Catalysed by aldehyde dehydrogenase (NAD+): putA (DEGR_03230).
  D-Glycerate => 2-Phospho-D-glycerate. D-Glycerate + ATP <=> 2-Phospho-D-glycerate + ADP (R08572, EC 2.7.1.165). Catalysed by glycerate 2-kinase: DEGR_19100.
  Acyl-[acyl-carrier protein] => Acyl phosphate. Acyl-[acyl-carrier protein] + Orthophosphate <=> Acyl phosphate + Acyl-carrier protein (R12240, EC 2.3.1.274). Catalysed by phosphate acyltransferase: plsX (DEGR_11250).

Name of this pathway: Glycerolipid metabolism - Deinococcus grandis
KEGG pathway dga00561
Class: Metabolism > Lipid metabolism

## Modules complete in this genome
  Acylglycerol degradation (M00098)
